Organism: Erigeron canadensis
Source: MapMan bin assignment (PLAZA 5.0)

Beta-ring (1):
ECA232G2017

Beta-ring (1):
ECA238G4204

Epsilon-ring (1):
ECA248G1435

Subgroup 4 (1):
ECA248G2999

MapMan bin: Secondary metabolism > terpenoids > carotenoid biosynthesis > xanthophylls > carotenoid hydroxylase activities
Identifier: 9.1.6.2.1
Parent bin: Secondary metabolism > terpenoids > carotenoid biosynthesis > xanthophylls
Child terms with annotated genes: Secondary metabolism > terpenoids > carotenoid biosynthesis > xanthophylls > carotenoid hydroxylase activities > carotenoid beta-ring hydroxylase (BCH) (1); Secondary metabolism > terpenoids > carotenoid biosynthesis > xanthophylls > carotenoid hydroxylase activities > carotenoid beta-ring hydroxylase (LUT5) (1); Secondary metabolism > terpenoids > carotenoid biosynthesis > xanthophylls > carotenoid hydroxylase activities > carotenoid epsilon-ring hydroxylase (LUT1) (1); Secondary metabolism > terpenoids > carotenoid biosynthesis > xanthophylls > carotenoid hydroxylase activities > carotenoid hydroxylase (1)
